Porphyrin metabolism in Adiantum capillus-veneris
Subsystem of Model Exported from COBRA Toolbox (emilpaulitz/PCM), a genome-scale metabolic model of Adiantum capillus-veneris. It holds 5 reactions and 10 genes.

- 3 O2, oxygen + 5 H+, proton + 3 [Reduced NADPH---hemoprotein reductase] + Heme → 3 H2O, water + 3 [Oxidized NADPH---hemoprotein reductase] + Fe2+ + CO + Biliverdin in the chloroplast. protoheme,NADPH---hemoprotein reductase:oxygen oxidoreductase (alpha-methene-oxidizing, hydroxylating) (EC 1.14.14.18), encoded by At1g58300 or At1g69720 or At2g26670. Imported from aragem model, gpr from Uniprot
- 4 H+, proton + 2 Reduced ferredoxin + Biliverdin → 2 Oxidized ferredoxin + (3Z)-Phytochromobilin in the chloroplast. (3Z)-phytochromobilin:ferredoxin oxidoreductase (EC 1.3.7.4), encoded by At3g09150. Evidence and GPR from Uniprot or BRENDA
- 3 O2, oxygen + 8 H+, proton + 6 Reduced ferredoxin + Heme → 3 H2O, water + 6 Oxidized ferredoxin + Fe2+ + CO + Biliverdin in the chloroplast. protoheme,reduced ferredoxin:oxygen oxidoreductase (alpha-methene-oxidizing, hydroxylating) (EC 1.14.15.20), encoded by A0ABD1G529 or A0ABD1G539 or A0ABD1G567. Imported from aragem model, gpr from Uniprot
- O2, oxygen + 2 H+, proton + 2 Reduced ferredoxin + Pheophorbide a → 2 Oxidized ferredoxin + Red chlorophyll catabolite in the chloroplast. pheophorbide-a,ferredoxin:oxygen oxidoreductase (biladiene-forming) (EC 1.14.15.17), encoded by At3g44880. Imported from aragem model, gpr from Uniprot
- 2 S-Adenosylmethionine + Coproporphyrinogen_III → 2 CO2, carbon dioxide + 2 L-Methionine + Protoporphyrinogen_IX + 2 5'-Deoxyadenosine in the chloroplast. coproporphyrinogen-III:S-adenosyl-L-methionine oxidoreductase(decarboxylating) (EC 1.3.98.3), encoded by Potri.015G090400 or Potri.012G092900. Evidence and GPR from Uniprot or BRENDA

Genes: At1g58300, At1g69720, At2g26670, A0ABD1G529, A0ABD1G539, A0ABD1G567, At3g44880, At3g09150, Potri.015G090400, Potri.012G092900